Organism: Cardamine hirsuta
Source: MapMan bin assignment (PLAZA 5.0)

Genes assigned to this bin (4):
CARHR028630, CARHR128340, CARHR243530, CARHR072260

MapMan bin: Protein translocation > endoplasmic reticulum > co-translational insertion system > Sec61 subcomplex > subunit alpha
Identifier: 23.3.1.3.1
Parent bin: Protein translocation > endoplasmic reticulum > co-translational insertion system > Sec61 subcomplex
